KBase model GCF_000152245.2: Histidine metabolism
Organism: Eubacterium callanderi
10 reactions and 10 genes.
The model file names no subsystems; reactions are grouped by the subsystem or pathway that their identifiers have in BiGG, VMH, KEGG or MetaCyc, so a group may be only a fragment of its pathway.

1. 5-Amino-2-oxopentanoate:2-oxoglutarate aminotransferase, EC 2.6.1.9
   2-Oxoglutarate + L-histidinol-phosphate <=> L-Glutamate + imidazole acetol-phosphate  (cytosol)
   Genes: hisC [ELI_RS01570]

2. 1-(5-phospho-D-ribosyl)-ATP:diphosphate phospho-alpha-D-ribosyl-transferase, EC 2.4.2.17
   ATP + PRPP => PPi + H+ + Phosphoribosyl-ATP  (cytosol)
   Genes: hisG [ELI_RS01580] or hisZ [ELI_RS01585]

3. Phosphoribosyl-ATP pyrophosphohydrolase, EC 3.6.1.31
   H2O + Phosphoribosyl-ATP => PPi + 2 H+ + Phosphoribosyl-AMP  (cytosol)
   Genes: hisIE [ELI_RS01545]

4. 1-(5-phospho-D-ribosyl)-AMP 1,6-hydrolase, EC 3.5.4.19
   H2O + Phosphoribosyl-AMP <=> phosphoribosylformiminoaicar-phosphate  (cytosol)
   Genes: hisIE [ELI_RS01545]

5. N-(5'-Phospho-D-ribosylformimino)-5-amino-1- (5''-phospho-D-ribosyl)-4-imidazolecarboxamide ketol-isomerase, EC 5.3.1.16
   H+ + phosphoribosylformiminoaicar-phosphate <=> phosphoribulosylformimino-AICAR-phosphate  (cytosol)
   Genes: hisA [ELI_RS01555]

6. Imidazole-glycerol-3-phosphate synthase, EC 2.4.2.-, 4.1.3.-, 4.3.2.10
   L-Glutamine + phosphoribulosylformimino-AICAR-phosphate => L-Glutamate + 2 H+ + D-erythro-imidazol-glycerol-phosphate + AICAR  (cytosol)
   Genes: hisF [ELI_RS01550] and hisH [ELI_RS01560]

7. D-erythro-1-(Imidazol-4-yl)glycerol 3-phosphate hydro-lyase, EC 4.2.1.19
   D-erythro-imidazol-glycerol-phosphate => H2O + imidazole acetol-phosphate  (cytosol)
   Genes: hisB [ELI_RS01565]

8. L-Histidinol-phosphate phosphohydrolase, EC 3.1.3.15
   H2O + L-histidinol-phosphate => Phosphate + L-Histidinol  (cytosol)
   Genes: ELI_RS06255

9. L-Histidinol:NAD+ oxidoreductase, EC 1.1.1.23
   NAD + L-Histidinol <=> NADH + H+ + L-Histidinal  (cytosol)
   Genes: hisD [ELI_RS01575]

10. L-Histidinal:NAD+ oxidoreductase, EC 1.1.1.23
   H2O + NAD + L-Histidinal => NADH + 2 H+ + L-Histidine  (cytosol)
   Genes: hisD [ELI_RS01575]